Gut microbiome atlas model msp_0987: Lipopolysaccharide biosynthesis
Organism: unclassified Bacteroidales (metagenomic species pangenome msp_0987)
8 reactions.
The model file names no subsystems; reactions are grouped by the subsystem or pathway that their identifiers have in BiGG, VMH, KEGG or MetaCyc, so a group may be only a fragment of its pathway.

reaction | equation | compartment | EC | gene rule | PMID
rxn02404: 3-Deoxy-D-manno-octulosonate-8-phosphate 8-phosphohydrolase | H2O + 3-Deoxy-D-manno-octulosonate8-phosphate -> Phosphate + H+ + KDO | cytosol | 3.1.3.45 | - | -
rxn06729: (R)-3-Hydroxytetradecanoly-[acyl-carrier-protein]:UDP-N-acetyl- | UDP-N-acetylglucosamine + HMA -> UDP-3-O-(beta-hydroxymyristoyl)-N-acetylglucosamine + ACP | cytosol | 2.3.1.129 | - | -
rxn03146: UDP-3-O-acetylglucosamine deacetylase | H2O + UDP-3-O-(beta-hydroxymyristoyl)-N-acetylglucosamine -> Acetate + UDP-3-O-(beta-hydroxymyristoyl)-D-glucosamine | cytosol | 3.5.1.- | - | -
rxn06723: UDP-3-O-(3-hydroxymyristoyl)glucosamine acyltransferase | UDP-3-O-(beta-hydroxymyristoyl)-D-glucosamine + HMA -> H+ + UDP-2,3-bis(3-hydroxytetradecanoyl)glucosamine + ACP | cytosol | 2.3.1.- | - | -
rxn03130: UDP-2,3-bis(3-hydroxytetradecanoyl)glucosamine diphosphatase | H2O + UDP-2,3-bis(3-hydroxytetradecanoyl)glucosamine -> UMP + Lipid X | cytosol | 3.6.1.- | - | -
rxn03159: UDP-2,3-bis(3-hydroxytetradecanoyl)-beta-D-glucosamine:2,3-bis-(3- | UDP-2,3-bis(3-hydroxytetradecanoyl)glucosamine + Lipid X <-> UDP + Lipid A disaccharide | cytosol | 2.4.1.182 | - | -
rxn03181: ATP:2,3,2',3'-tetrakis(3-hydroxytetradecanoyl)-D-glucosaminyl-beta- | ATP + Lipid A disaccharide -> ADP + Lipid IV(A) | cytosol | 2.7.1.130 | - | -
rxn06865: Endotoxin Synthesis (lauroyl transferase) | kdo2-lipid iva + Dodecanoyl-ACP -> Lauroyl-KDO2-lipid IV(A) + ACP | cytosol | 2.3.1.- | - | -